Pathway: Porphyrin metabolism - Dyadobacter fermentans
KEGG pathway dfe00860
Organism: Dyadobacter fermentans (Prokaryotes > Bacteria > Bacteroidota > Dyadobacter)
The steps and any description are KEGG's general ones. This genome's genes are matched to them by orthology.
Class: Metabolism > Metabolism of cofactors and vitamins

Porphyrins are a group of chemical compounds with the backbone ring structure consisting of four linked pyrrole units. Metal complexes of porphyrins, as well as those of corrinoids with the one-carbon shorter ring structure, play important biological roles. They include iron-containing heme, magnesium-containing chlorophyll, nickel-containing coenzyme F430 and cobalt-containing cobamide (such as vitamin B12 coenzyme) as shown in this map.

Heme biosynthesis, plants and bacteria, glutamate => heme (module M00121, complete in this genome):
1. L-Glutamate => L-Glutamyl-tRNA(Glu). tRNA(Glu) + L-Glutamate + ATP <=> L-Glutamyl-tRNA(Glu) + Diphosphate + AMP (R05578, EC 6.1.1.17). Catalysed by glutamyl-tRNA synthetase: Dfer_4262.
2. L-Glutamyl-tRNA(Glu) => (S)-4-Amino-5-oxopentanoate. L-Glutamyl-tRNA(Glu) + NADPH + H+ <=> (S)-4-Amino-5-oxopentanoate + tRNA(Glu) + NADP+ (R04109, EC 1.2.1.70). Catalysed by glutamyl-tRNA reductase: Dfer_2489.
3. (S)-4-Amino-5-oxopentanoate => 5-Aminolevulinate. 5-Aminolevulinate <=> (S)-4-Amino-5-oxopentanoate (R02272, EC 5.4.3.8). Catalysed by glutamate-1-semialdehyde 2,1-aminomutase: Dfer_1148, Dfer_5257, Dfer_1890.
4. 5-Aminolevulinate => Porphobilinogen. 2 5-Aminolevulinate <=> Porphobilinogen + 2 H2O (R00036, EC 4.2.1.24). Catalysed by porphobilinogen synthase: Dfer_3652.
5. Porphobilinogen => Hydroxymethylbilane. 4 Porphobilinogen + H2O <=> Hydroxymethylbilane + 4 Ammonia (R00084, EC 2.5.1.61). Catalysed by hydroxymethylbilane synthase: Dfer_3276.
6. Hydroxymethylbilane => Uroporphyrinogen III. Hydroxymethylbilane <=> Uroporphyrinogen III + H2O (R03165, EC 4.2.1.75). Catalysed by uroporphyrinogen-III synthase: Dfer_2913.
7. Uroporphyrinogen III => Coproporphyrinogen III. Uroporphyrinogen III <=> Coproporphyrinogen III + 4 CO2 (R03197, EC 4.1.1.37). Catalysed by uroporphyrinogen decarboxylase: Dfer_3425.
8. Coproporphyrinogen III => Protoporphyrinogen IX. Coproporphyrinogen III + Oxygen <=> Protoporphyrinogen IX + 2 CO2 + 2 H2O (R03220, EC 1.3.3.3). Catalysed by coproporphyrinogen III oxidase: Dfer_2369. Alternatively: Coproporphyrinogen III + 2 S-Adenosyl-L-methionine <=> Protoporphyrinogen IX + 2 CO2 + 2 L-Methionine + 2 5'-Deoxyadenosine (R06895, EC 1.3.98.3). Catalysed by oxygen-independent coproporphyrinogen III oxidase: Dfer_5318.
9. Protoporphyrinogen IX => Protoporphyrin. Protoporphyrinogen IX + 3 Acceptor <=> Protoporphyrin + 3 Reduced acceptor (R12605, EC 1.3.99.-). Catalysed by protoporphyrinogen IX oxidase: Dfer_3754.
10. Protoporphyrin => Heme. Protoporphyrin + Fe2+ <=> Heme + 2 H+ (R00310, EC 4.98.1.1). Catalysed by protoporphyrin/coproporphyrin ferrochelatase: Dfer_4417.

Cobalamin biosynthesis, cobyrinate a,c-diamide => cobalamin (module M00122, complete in this genome):
1. Cob(II)yrinate a,c diamide => Adenosyl cobyrinate a,c diamide. 2 ATP + 2 Cob(II)yrinate a,c diamide + [Reduced NADPH---hemoprotein reductase] <=> 2 Triphosphate + 2 Adenosyl cobyrinate a,c diamide + [Oxidized NADPH---hemoprotein reductase] (R12184, EC 2.5.1.17). Catalysed by cob(I)alamin adenosyltransferase: Dfer_3302, Dfer_5373.
2. Adenosyl cobyrinate a,c diamide => Adenosyl cobyrinate hexaamide. Adenosyl cobyrinate a,c diamide + 4 L-Glutamine + 4 ATP + 4 H2O <=> Adenosyl cobyrinate hexaamide + 4 L-Glutamate + 4 Orthophosphate + 4 ADP (R05225, EC 6.3.5.10). Catalysed by adenosylcobyric acid synthase: Dfer_5369.
3. Adenosyl cobyrinate hexaamide => Adenosyl cobinamide. ATP + Adenosyl cobyrinate hexaamide + (R)-1-Aminopropan-2-ol <=> ADP + Orthophosphate + Adenosyl cobinamide (R07302, EC 6.3.1.10). Catalysed by adenosylcobinamide-phosphate synthase: Dfer_5371.
4. Adenosyl cobinamide => Adenosyl cobinamide phosphate. Adenosyl cobinamide + ATP <=> Adenosyl cobinamide phosphate + ADP (R05221, EC 2.7.1.156). Catalysed by adenosylcobinamide kinase / adenosylcobinamide-phosphate guanylyltransferase: Dfer_5374. Alternatively: Adenosyl cobinamide + GTP <=> Adenosyl cobinamide phosphate + GDP (R06558, EC 2.7.1.156). Catalysed by adenosylcobinamide kinase / adenosylcobinamide-phosphate guanylyltransferase: Dfer_5374.
  Alternative to steps 3-4: Adenosyl cobyrinate hexaamide => Adenosyl cobinamide phosphate. Adenosyl cobyrinate hexaamide + D-1-Aminopropan-2-ol O-phosphate + ATP <=> Adenosyl cobinamide phosphate + ADP + Orthophosphate (R06529, EC 6.3.1.10). Catalysed by adenosylcobinamide-phosphate synthase: Dfer_5371.
5. Adenosyl cobinamide phosphate => Adenosine-GDP-cobinamide. Adenosyl cobinamide phosphate + GTP <=> Adenosine-GDP-cobinamide + Diphosphate (R05222, EC 2.7.7.62). Catalysed by adenosylcobinamide kinase / adenosylcobinamide-phosphate guanylyltransferase: Dfer_5374.
6. New starting compound: Dimethylbenzimidazole => N1-(5-Phospho-alpha-D-ribosyl)-5,6-dimethylbenzimidazole. Nicotinate D-ribonucleotide + Dimethylbenzimidazole <=> Nicotinate + N1-(5-Phospho-alpha-D-ribosyl)-5,6-dimethylbenzimidazole + H+ (R04148, EC 2.4.2.21). Catalysed by nicotinate-nucleotide--dimethylbenzimidazole phosphoribosyltransferase: Dfer_5375.
7. N1-(5-Phospho-alpha-D-ribosyl)-5,6-dimethylbenzimidazole => alpha-Ribazole. N1-(5-Phospho-alpha-D-ribosyl)-5,6-dimethylbenzimidazole + H2O <=> alpha-Ribazole + Orthophosphate (R04594, EC 3.1.3.73). Catalysed by alpha-ribazole phosphatase: Dfer_5377.
8. Adenosine-GDP-cobinamide + alpha-Ribazole => Cobamide coenzyme. Cobamide coenzyme + GMP <=> Adenosine-GDP-cobinamide + alpha-Ribazole (R05223, EC 2.7.8.26). Catalysed by adenosylcobinamide-GDP ribazoletransferase: Dfer_5376.

Siroheme biosynthesis, glutamyl-tRNA => siroheme (module M00846, partly present):
1. L-Glutamyl-tRNA(Glu) => (S)-4-Amino-5-oxopentanoate. Reaction R04109 (Dfer_2489), as in step 2 of module M00121.
2. (S)-4-Amino-5-oxopentanoate => 5-Aminolevulinate. Reaction R02272 (Dfer_1148, Dfer_5257, Dfer_1890), as in step 3 of module M00121.
3. 5-Aminolevulinate => Porphobilinogen. Reaction R00036 (Dfer_3652), as in step 4 of module M00121.
4. Porphobilinogen => Hydroxymethylbilane. Reaction R00084 (Dfer_3276), as in step 5 of module M00121.
5. Hydroxymethylbilane => Uroporphyrinogen III. Reaction R03165 (Dfer_2913), as in step 6 of module M00121.
6. Uroporphyrinogen III => Precorrin 2. 2 S-Adenosyl-L-methionine + Uroporphyrinogen III <=> 2 S-Adenosyl-L-homocysteine + Precorrin 2 (R03194, EC 2.1.1.107). Catalysed by uroporphyrin-III C-methyltransferase: Dfer_2619, Dfer_2059.
7. Precorrin 2 => Sirohydrochlorin. Precorrin 2 + NAD+ <=> Sirohydrochlorin + NADH + H+ (R03947, EC 1.3.1.76). Catalysed by precorrin-2 dehydrogenase: Dfer_4780.
8. Sirohydrochlorin => Siroheme. Reaction R02864. No gene is listed for this step.

Further reactions:
  Cobyrinate => Cob(II)yrinate a,c diamide. Cobyrinate + 2 L-Glutamine + 2 ATP + 2 H2O <=> Cob(II)yrinate a,c diamide + 2 L-Glutamate + 2 ADP + 2 Orthophosphate (R05815, EC 6.3.5.11). Catalysed by cobyrinic acid a,c-diamide synthase: Dfer_5366.
  Hydrogenobyrinate => Hydrogenobyrinate a,c diamide. Hydrogenobyrinate + 2 L-Glutamine + 2 ATP + 2 H2O <=> Hydrogenobyrinate a,c diamide + 2 Orthophosphate + 2 L-Glutamate + 2 ADP (R05224, EC 6.3.5.9). Catalysed by cobyrinic acid a,c-diamide synthase: Dfer_5366.
  Hydrogenobyrinate a,c diamide => Cob(II)yrinate a,c diamide. Hydrogenobyrinate a,c diamide + Cobalt ion + ATP + H2O <=> Cob(II)yrinate a,c diamide + Orthophosphate + ADP + H+ (R05227, EC 6.6.1.2). Catalysed by cobaltochelatase CobN: Dfer_5367.
  Coproporphyrin III => Fe-coproporphyrin III. Fe-coproporphyrin III + 2 H+ <=> Coproporphyrin III + Fe2+ (R11329, EC 4.99.1.9). Catalysed by protoporphyrin/coproporphyrin ferrochelatase: Dfer_4417.
  Cob(I)yrinate a,c diamide => Adenosyl cobyrinate a,c diamide. Cob(I)yrinate a,c diamide + ATP <=> Adenosyl cobyrinate a,c diamide + Triphosphate (R05220, EC 2.5.1.17). Catalysed by cob(I)alamin adenosyltransferase: Dfer_3302, Dfer_5373.
  Uroporphyrinogen I => Coproporphyrinogen I. Uroporphyrinogen I <=> Coproporphyrinogen I + 4 CO2 (R04972, EC 4.1.1.37). Catalysed by uroporphyrinogen decarboxylase: Dfer_3425.
  Protoporphyrin => Magnesium protoporphyrin. ATP + Protoporphyrin + Magnesium cation + H2O <=> ADP + Orthophosphate + Magnesium protoporphyrin + 2 H+ (R03877, EC 6.6.1.1). Catalysed by magnesium chelatase subunit D: Dfer_5368; magnesium chelatase subunit I: Dfer_0006.
  Bilirubin beta-diglucuronide => D-Urobilinogen. Bilirubin beta-diglucuronide + 2 H2O + 3 Reduced acceptor <=> D-Urobilinogen + 2 D-Glucuronate + 3 Acceptor (R04979, EC 3.2.1.31). Catalysed by beta-glucuronidase: Dfer_2609.
  Heme => Heme O. Heme + H2O + trans,trans-Farnesyl diphosphate <=> Heme O + Diphosphate (R07411, EC 2.5.1.141). Catalysed by heme o synthase: Dfer_3468.
  Heme O => Heme A. Heme O + H2O + 2 Acceptor <=> Heme A + 2 Reduced acceptor (R07412, EC 1.17.99.9). Catalysed by heme a synthase: Dfer_3469.
  Cob(I)alamin => Cobamide coenzyme. ATP + Cob(I)alamin <=> Triphosphate + Cobamide coenzyme (R01492, EC 2.5.1.17). Catalysed by cob(I)alamin adenosyltransferase: Dfer_3302, Dfer_5373.
  L-Threonine O-3-phosphate => D-1-Aminopropan-2-ol O-phosphate. L-Threonine O-3-phosphate <=> D-1-Aminopropan-2-ol O-phosphate + CO2 (R06530, EC 4.1.1.81). Catalysed by threonine-phosphate decarboxylase: Dfer_5370.
  Cobinamide => Adenosyl cobinamide. ATP + Cobinamide <=> Triphosphate + Adenosyl cobinamide (R07268, EC 2.5.1.17). Catalysed by cob(I)alamin adenosyltransferase: Dfer_3302, Dfer_5373.

Modules complete in this genome:
  Heme biosynthesis, plants and bacteria, glutamate => heme (M00121)
  Cobalamin biosynthesis, cobyrinate a,c-diamide => cobalamin (M00122)
